Organism: Commensalibacter intestini. Proteins placed by automatic annotation (unreviewed entries).

Member: dTDP-4-dehydrorhamnose 3,5-epimerase (EC 5.1.3.13). Genes: HK18_07925 (A0A251ZVV0)
  dTDP-4-dehydro-6-deoxy-alpha-D-glucose = dTDP-4-dehydro-beta-L-rhamnose [RHEA:16969]
Member: dTDP-4-dehydrorhamnose reductase (EC 1.1.1.133). Genes: HK18_07930 (A0A251ZVT7)
  dTDP-beta-L-rhamnose + NADP(+) = dTDP-4-dehydro-beta-L-rhamnose + NADPH + H(+) [RHEA:21796]

Pathway: dTDP-L-rhamnose biosynthesis (carbohydrate biosynthesis) in Commensalibacter intestini.
